A KEGG organism pathway
Organism: Mahella australiensis (Prokaryotes > Bacteria > Clostridia > Mahella)
Projected from a reference pathway through KEGG orthologs, so not all of it need apply to this organism.

[Reaction sequence 1]
1. Pantothenate => D-4'-Phosphopantothenate. ATP + Pantothenate <=> ADP + D-4'-Phosphopantothenate (R03018, EC 2.7.1.33). Catalysed by type III pantothenate kinase: Mahau_1462.
2. D-4'-Phosphopantothenate => (R)-4'-Phosphopantothenoyl-L-cysteine. CTP + D-4'-Phosphopantothenate + L-Cysteine <=> CMP + Diphosphate + (R)-4'-Phosphopantothenoyl-L-cysteine (R04231, EC 6.3.2.5). Catalysed by phosphopantothenoylcysteine decarboxylase / phosphopantothenate---cysteine ligase: Mahau_0981.
3. (R)-4'-Phosphopantothenoyl-L-cysteine => Pantetheine 4'-phosphate. (R)-4'-Phosphopantothenoyl-L-cysteine <=> Pantetheine 4'-phosphate + CO2 (R03269, EC 4.1.1.36). Catalysed by phosphopantothenoylcysteine decarboxylase / phosphopantothenate---cysteine ligase: Mahau_0981.
4. Pantetheine 4'-phosphate <=> Dephospho-CoA. ATP + Pantetheine 4'-phosphate <=> Diphosphate + Dephospho-CoA (R03035, EC 2.7.7.3). Catalysed by pantetheine-phosphate adenylyltransferase: Mahau_0999.
5. Dephospho-CoA => CoA. ATP + Dephospho-CoA <=> ADP + CoA (R00130, EC 2.7.1.24). Catalysed by dephospho-CoA kinase: Mahau_1180.

[Further reactions]
- L-Valine <=> 3-Methyl-2-oxobutanoic acid. L-Valine + 2-Oxoglutarate <=> 3-Methyl-2-oxobutanoic acid + L-Glutamate (R01214, EC 2.6.1.42). Catalysed by branched-chain amino acid aminotransferase: Mahau_0212.
- 3-Aminopropanal => beta-Alanine. 3-Aminopropanal + NAD+ + H2O <=> beta-Alanine + NADH + H+ (R00904, EC 1.2.1.3). Catalysed by aldehyde dehydrogenase (NAD+): Mahau_2111.
- Pantetheine 4'-phosphate <=> Dephospho-CoA. Dephospho-CoA + H2O <=> Pantetheine 4'-phosphate + AMP (R03036, EC 3.6.1.9). Catalysed by nucleoside triphosphate diphosphatase: Mahau_0802.
- CoA + Apo-[acyl-carrier protein] => Acyl-carrier protein + Adenosine 3',5'-bisphosphate. CoA + Apo-[acyl-carrier protein] <=> Adenosine 3',5'-bisphosphate + Acyl-carrier protein (R01625, EC 2.7.8.7). Catalysed by holo-[acyl-carrier protein] synthase: Mahau_2619.
- Pyruvate => (S)-2-Acetolactate. (S)-2-Acetolactate + CO2 <=> 2 Pyruvate (R00226, EC 2.2.1.6). Catalysed by acetolactate synthase I/II/III large subunit: Mahau_2274; acetolactate synthase I/III small subunit: Mahau_2781.
- (S)-2-Acetolactate => (R)-2,3-Dihydroxy-3-methylbutanoate. (R)-2,3-Dihydroxy-3-methylbutanoate + NADP+ <=> (S)-2-Acetolactate + NADPH + H+ (R04439, EC 1.1.1.86). Catalysed by ketol-acid reductoisomerase: Mahau_2780.
- (R)-2,3-Dihydroxy-3-methylbutanoate => 3-Methyl-2-oxobutanoic acid. (R)-2,3-Dihydroxy-3-methylbutanoate <=> 3-Methyl-2-oxobutanoic acid + H2O (R04441, EC 4.2.1.9). Catalysed by dihydroxy-acid dehydratase: Mahau_0213.
- Pantetheine => Pantetheine 4'-phosphate. ATP + Pantetheine <=> ADP + Pantetheine 4'-phosphate (R02971, EC 2.7.1.33). Catalysed by type III pantothenate kinase: Mahau_1462.
- N-((R)-Pantothenoyl)-L-cysteine => (R)-4'-Phosphopantothenoyl-L-cysteine. ATP + N-((R)-Pantothenoyl)-L-cysteine <=> ADP + (R)-4'-Phosphopantothenoyl-L-cysteine (R04391, EC 2.7.1.33). Catalysed by type III pantothenate kinase: Mahau_1462.

Name of this pathway: Pantothenate and CoA biosynthesis - Mahella australiensis
KEGG pathway mas00770
Class: Metabolism > Metabolism of cofactors and vitamins

[Modules complete in this genome]
- Valine/isoleucine biosynthesis, pyruvate => valine / 2-oxobutanoate => isoleucine (M00019)
- Coenzyme A biosynthesis, pantothenate => CoA (M00120)
